Organism: Chenopodium quinoa
Source: MapMan bin assignment (PLAZA 5.0)

3-ketoacyl-CoA reductase (5):
- LOC110712414 (very-long-chain 3-oxoacyl-CoA reductase-like protein At1g24470)
- LOC110710104 (very-long-chain 3-oxoacyl-CoA reductase 1-like)
- AUR62005540
- LOC110712567 (very-long-chain 3-oxoacyl-CoA reductase 1-like)
- LOC110712528 (very-long-chain 3-oxoacyl-CoA reductase 1-like)

3-hydroxyacyl-CoA dehydratase (1):
- LOC110682075 (very-long-chain (3R)-3-hydroxyacyl-CoA dehydratase PASTICCINO 2-like)

Enoyl-CoA reductase (2):
LOC110724891 LOC110715278

Condensing enzyme activities (35):
- LOC110706036 (3-ketoacyl-CoA synthase 19-like)
- AUR62006329
- LOC110698456 (3-ketoacyl-CoA synthase 4-like)
- LOC110736048 (3-ketoacyl-CoA synthase 7-like)
- AUR62026367
- AUR62035224
- LOC110696556 (3-ketoacyl-CoA synthase 11-like)
- AUR62021286
- AUR62016077
- LOC110732179 (3-ketoacyl-CoA synthase 11-like)
- LOC110720415 (3-ketoacyl-CoA synthase 6-like)
- AUR62032347
- LOC110704154 (3-ketoacyl-CoA synthase 4-like)
- LOC110701637 (3-ketoacyl-CoA synthase 6-like)
- LOC110710408 (3-ketoacyl-CoA synthase 10-like)
- LOC110702533 (putative elongation of fatty acids protein DDB_G0272012)
- AUR62001851
- AUR62026627
- LOC110683750 (3-ketoacyl-CoA synthase 10-like)
- LOC110720412 (3-ketoacyl-CoA synthase 5-like)
- AUR62032441
- LOC110714639 (3-ketoacyl-CoA synthase 1-like)
- LOC110706417 (3-ketoacyl-CoA synthase 11-like)
- AUR62011061
- LOC110731643 (3-ketoacyl-CoA synthase 1-like)
- LOC110713540 (3-ketoacyl-CoA synthase 11-like)
- AUR62041628
- AUR62009644
- LOC110705097 (3-ketoacyl-CoA synthase 4-like)
- LOC110728195 (3-ketoacyl-CoA synthase 6-like)
- AUR62024778
- LOC110709069 (3-ketoacyl-CoA synthase 11-like)
- LOC110729116 (3-ketoacyl-CoA synthase 11-like)
- AUR62008987
- AUR62008021

MapMan bin: Lipid metabolism > fatty acid biosynthesis > endoplasmic reticulum-localized fatty acid elongase (FAE) system > fatty acid elongation complex
Identifier: 5.1.6.1
Parent bin: Lipid metabolism > fatty acid biosynthesis > endoplasmic reticulum-localized fatty acid elongase (FAE) system
Child terms with annotated genes: Lipid metabolism > fatty acid biosynthesis > endoplasmic reticulum-localized fatty acid elongase (FAE) system > fatty acid elongation complex > 3-ketoacyl-CoA reductase (KCR) (5); Lipid metabolism > fatty acid biosynthesis > endoplasmic reticulum-localized fatty acid elongase (FAE) system > fatty acid elongation complex > 3-hydroxyacyl-CoA dehydratase (HCD) (1); Lipid metabolism > fatty acid biosynthesis > endoplasmic reticulum-localized fatty acid elongase (FAE) system > fatty acid elongation complex > enoyl-CoA reductase (ECR) (2); Lipid metabolism > fatty acid biosynthesis > endoplasmic reticulum-localized fatty acid elongase (FAE) system > fatty acid elongation complex > condensing enzyme activities (35)
